TRNA-queuosine biosynthesis in Candidatus Acidiferrum panamense

Class: tRNA modification. Proteins placed by automatic annotation (unreviewed entries).

Member: tRNA-guanosine(34) preQ1 transglycosylase (EC 2.4.2.29). Genes: tgt (HRJ53_17255, A0A7V8SYA6)
  7-aminomethyl-7-carbaguanine + guanosine(34) in tRNA = 7-aminomethyl-7-carbaguanosine(34) in tRNA + guanine [RHEA:24104]
